One subsystem of AGORA2 Pseudomonas massiliensis DSM 29075, a genome-scale metabolic model of Pseudomonas massiliensis DSM 29075, version 2.01: 3 reactions and 3 genes.
Reactions are grouped by the subsystem they have in other AGORA2 strains.

- 2,3-Dihydroxybenzoate + ATP + proton → (2,3-Dihydroxybenzoyl)adenylate + Diphosphate in the cytoplasm. 2,3-dihydroxybenzoate adenylate synthase (EC 2.7.7.58), encoded by BN1188_RS02535.
- Nicotinamide adenine dinucleotide phosphate + Protein dithiol ⇌ proton + Nicotinamide adenine dinucleotide phosphate - reduced + Protein disulfide in the cytoplasm. NADPH protein-disulfide oxidoreductase, encoded by BN1188_RS03595.
- Water + Peptide-L-methionine + Oxidized thioredoxin ⇌ Peptide-L-methionine (R)-S-oxide + Reduced thioredoxin in the cytoplasm. Peptide-methionine thioredoxin-disulfide S-oxidoreductase, encoded by BN1188_RS08625.

Subsystem: Others